Organism: Pseudoxanthomonas wuyuanensis. Proteins placed by automatic annotation (unreviewed entries).

Sub-pathway: (R)-pantoate from 3-methyl-2-oxobutanoate
Step 1 of 2: 3-methyl-2-oxobutanoate hydroxymethyltransferase (EC 2.1.2.11). Genes: panB (SAMN06296416_106195, A0A286D9A2)
  (6R)-5,10-methylene-5,6,7,8-tetrahydrofolate + 3-methyl-2-oxobutanoate + H2O = 2-dehydropantoate + (6S)-5,6,7,8-tetrahydrofolate [RHEA:11824]

Sub-pathway: beta-alanine from L-aspartate
Step 1 of 1: aspartate 1-decarboxylase (EC 4.1.1.11). Genes: panD (SAMN06296416_106193, A0A286D984)
  L-aspartate + H(+) = beta-alanine + CO2 [RHEA:19497]

Sub-pathway: (R)-pantothenate from (R)-pantoate and beta-alanine
Step 1 of 1: pantoate--beta-alanine ligase (AMP-forming) (EC 6.3.2.1). Genes: panC (SAMN06296416_106194, A0A286D9C7)
  (R)-pantoate + beta-alanine + ATP = (R)-pantothenate + AMP + diphosphate + H(+) [RHEA:10912]

Pathway: (R)-pantothenate biosynthesis (cofactor biosynthesis) in Pseudoxanthomonas wuyuanensis.
